Thiamine diphosphate biosynthesis in Cephalotus follicularis

Class: Cofactor biosynthesis. Proteins placed by automatic annotation (unreviewed entries).

Sub-pathway: thiamine diphosphate from thiamine
Step 1 of 1: thiamine diphosphokinase (EC 2.7.6.2). Genes: CFOL_v3_30603 (A0A1Q3D3T8)
  thiamine + ATP = thiamine diphosphate + AMP + H(+) [RHEA:11576]

Sub-pathway: thiamine phosphate from 4-amino-2-methyl-5-diphosphomethylpyrimidine and 4-methyl-5-(2-phosphoethyl)-thiazole
Step 1 of 1: thiamine phosphate synthase (EC 2.5.1.3); hydroxymethylpyrimidine kinase (EC 2.7.1.49). Genes: CFOL_v3_04716 (A0A1Q3AZP6)
  2-(2-carboxy-4-methylthiazol-5-yl)ethyl phosphate + 4-amino-2-methyl-5-(diphosphooxymethyl)pyrimidine + 2 H(+) = thiamine phosphate + CO2 + diphosphate [RHEA:47848]
  2-[(2R,5Z)-2-carboxy-4-methylthiazol-5(2H)-ylidene]ethyl phosphate + 4-amino-2-methyl-5-(diphosphooxymethyl)pyrimidine + 2 H(+) = thiamine phosphate + CO2 + diphosphate [RHEA:47844]
  4-methyl-5-(2-phosphooxyethyl)-thiazole + 4-amino-2-methyl-5-(diphosphooxymethyl)pyrimidine + H(+) = thiamine phosphate + diphosphate [RHEA:22328]
  4-amino-5-hydroxymethyl-2-methylpyrimidine + ATP = 4-amino-2-methyl-5-(phosphooxymethyl)pyrimidine + ADP + H(+) [RHEA:23096]
